A KEGG organism pathway
Organism: Salicibibacter cibi (Prokaryotes > Bacteria > Bacilli > Salicibibacter)
The steps and any description are KEGG's general ones. This genome's genes are matched to them by orthology.

Reactions:
- 3-Oxo-OPC8-CoA => OPC6-CoA. OPC6-CoA + Acetyl-CoA <=> CoA + 3-Oxo-OPC8-CoA (R07891, EC 2.3.1.16). Catalysed by acetyl-CoA acyltransferase: HUG20_10750, HUG20_16555, HUG20_01540.
- 3-Oxo-OPC6-CoA => OPC4-CoA. OPC4-CoA + Acetyl-CoA <=> CoA + 3-Oxo-OPC6-CoA (R07895, EC 2.3.1.16). Catalysed by acetyl-CoA acyltransferase: HUG20_10750, HUG20_16555, HUG20_01540.
- 3-Oxo-OPC4-CoA => (+)-7-Isojasmonic acid CoA. (+)-7-Isojasmonic acid CoA + Acetyl-CoA <=> CoA + 3-Oxo-OPC4-CoA (R07899, EC 2.3.1.16). Catalysed by acetyl-CoA acyltransferase: HUG20_10750, HUG20_16555, HUG20_01540.

The pathway described above: alpha-Linolenic acid metabolism - Salicibibacter cibi
KEGG pathway scib00592
Class: Metabolism > Lipid metabolism
